GMP biosynthesis in Camelus dromedarius

Class: Purine metabolism. Proteins placed by automatic annotation (unreviewed entries).

Sub-pathway: GMP from XMP (L-Gln route)
Step 1 of 1: GMP synthase (glutamine-hydrolyzing) (EC 6.3.5.2). Genes: Cadr_000000301 (A0A5N4EM58)
  XMP + L-glutamine + ATP + H2O = GMP + L-glutamate + AMP + diphosphate + 2 H(+) [RHEA:11680]

Not placed at a step:
Other members. Genes: Cadr_000000301 (A0A5N4EKY6)
